KBase model GCF_000689415.1: Phenylalanine metabolism
Organism: Pseudomonas knackmussii B13
10 reactions and 25 genes.
The model file names no subsystems; reactions are grouped by the subsystem or pathway that their identifiers have in BiGG, VMH, KEGG or MetaCyc, so a group may be only a fragment of its pathway.

- H2O + H+ + 2-Phenylacetamide ⇌ NH3 + PACT in the cytosol. 2-phenylacetamide amidohydrolase (EC 3.5.1.4), encoded by PKB_RS05240 and PKB_RS17215. KEGG R02540.
- ATP + CoA + PACT → PPi + AMP + 2 H+ + Phenylacetyl-CoA in the cytosol. Phenylacetate:CoA ligase (EC 6.2.1.30), encoded by PKB_RS13235. KEGG R02539.
- H2O + NAD + alpha-Tolualdehyde ⇌ NADH + H+ + PACT in the cytosol. Phenylacetaldehyde:NAD+ oxidoreductase (EC 1.2.1.39, 1.2.1.5), encoded by PKB_RS11995 and PKB_RS13285. KEGG R02536.
- NAD + CoA + Acetaldehyde ⇌ NADH + Acetyl-CoA + H+ in the cytosol. acetaldehyde:NAD+ oxidoreductase (CoA-acetylating) (EC 1.2.1.10), encoded by PKB_RS13720. KEGG R00228.
- O2 + L-Phenylalanine + Tetrahydrobiopterin → H2O + L-Tyrosine + Dihydrobiopterin in the cytosol. L-Phenylalanine,tetrahydrobiopterin:oxygen oxidoreductase (4-hydroxylating) (EC 1.14.16.1), encoded by PKB_RS19500. KEGG R01795.
- NAD + 4 H+ + (3S)-3-Hydroxyadipyl-CoA ⇌ NADH + 3-Oxoadipyl-CoA in the cytosol. (S)-3-hydroxyacyl-CoA:NAD+ oxidoreductase (EC 1.1.1.157, 1.1.1.35), encoded by PKB_RS28425 and PKB_RS15405 and PKB_RS20640 and PKB_RS00220 and PKB_RS09455 and PKB_RS27220 and PKB_RS00245 and PKB_RS18685. KEGG R06941.
- Pyruvate + Acetaldehyde ⇌ 4-Hydroxy-2-oxovalerate in the cytosol. 4-hydroxy-2-oxopentanoate pyruvate-lyase (acetaldehyde-forming) (EC 4.1.3.39), encoded by PKB_RS16010 and PKB_RS20875 and PKB_RS17765. KEGG R00750.
- H2O + Oxopent-4-enoate → 4-Hydroxy-2-oxovalerate in the cytosol. 2-oxopent-4-enoate hydratase (EC 4.2.1.80), encoded by PKB_RS17780 and PKB_RS16025. KEGG R02601.
- 2-Oxoglutarate + L-Phenylalanine ⇌ L-Glutamate + Phenylpyruvate in the cytosol. L-Phenylalanine:2-oxoglutarate aminotransferase (EC 2.6.1.1, 2.6.1.5, 2.6.1.57), encoded by PKB_RS19200 or (PKB_RS22420 and PKB_RS19260) or PKB_RS19200. KEGG R00694.
- O2 + Phenylpyruvate → CO2 + 2-Hydroxyphenylacetate in the cytosol. Phenylpyruvate:oxygen oxidoreductase (hydroxylating,decarboxylating) (EC 1.13.11.27), encoded by PKB_RS21855 and PKB_RS14050. KEGG R01372.

Genes: PKB_RS05240, PKB_RS17215, PKB_RS13720, PKB_RS21855, PKB_RS14050, PKB_RS19500, PKB_RS13235, PKB_RS28425, PKB_RS15405, PKB_RS20640, PKB_RS00220, PKB_RS09455, PKB_RS27220, PKB_RS00245, PKB_RS18685, PKB_RS16010, PKB_RS20875, PKB_RS17765, PKB_RS11995, PKB_RS13285, PKB_RS17780, PKB_RS16025, PKB_RS19200, PKB_RS22420, PKB_RS19260